Phytoene biosynthesis in Aspergillus phoenicis ATCC 13157

Class: Carotenoid biosynthesis. Proteins placed by automatic annotation (unreviewed entries).

Sub-pathway: all-trans-phytoene from geranylgeranyl diphosphate
Step 1 of 1: 15-cis-phytoene synthase (EC 2.5.1.32); lycopene beta-cyclase (EC 5.5.1.19). Genes: M752DRAFT_308068 (A0A370P7Q8)
  2 (2E,6E,10E)-geranylgeranyl diphosphate = 15-cis-phytoene + 2 diphosphate [RHEA:34475]
  all-trans-lycopene = gamma-carotene [RHEA:32219]
  gamma-carotene = all-trans-beta-carotene [RHEA:32239]
